A KEGG organism pathway
Organism: Tupaia chinensis (Chinese tree shrew) (Eukaryotes > Animals > Mammals > Scandentia)
Genes are placed on KEGG's reference pathway by orthology. The organism may not use every step.

Interactions and regulation (reference wiring, genes placed by orthology):
* EGF activates EGFR group (EGFR, PDGFRA, PDGFRB, KIT, INSR).
* EGFR group activates GRB2, SHC1 group (SHC1, SHC2, SHC3, SHC4), GAB1/GAB2, PTPN11/102498455 [PTPN11] and PIK3CD group (PIK3CD, PIK3CB, PIK3CA, PIK3R2, PIK3R3, PIK3R1, 106736453 [PIK3CA_B_D]).
* SHC1 group activates SOS1/SOS2.
* SOS1/SOS2 activates HRAS group (HRAS, KRAS, NRAS, MRAS, RRAS, RRAS2, 106734036 [RRAS2]).
* HRAS group activates RALGDS.
* RALGDS activates RALA/RALB.
* RALA/RALB activates PLD1/PLD2.
* PLD1/PLD2 activates Phosphatidate.
* Phosphatidate activates MTOR, SPHK1/SPHK2, RAF1 and PIP5K1B/PIP5K1A/PIP5K1C.
* RAF1 activates MAP2K1/MAP2K2 by phosphorylation.
* MAP2K1/MAP2K2 activates MAPK1/MAPK3 by phosphorylation.
* SPHK1/SPHK2 activates Sphingosine 1-phosphate.
* PIP5K1B/PIP5K1A/PIP5K1C activates 1-Phosphatidyl-D-myo-inositol 4,5-bisphosphate.
* 1-Phosphatidyl-D-myo-inositol 4,5-bisphosphate activates PLD1/PLD2.
* GRB2 activates SOS1/SOS2.
* PTPN11/102498455 [PTPN11] activates SOS1/SOS2.
* GAB1/GAB2 activates SOS1/SOS2.
* PIK3CD group activates Phosphatidylinositol-3,4,5-trisphosphate.
* Phosphatidylinositol-3,4,5-trisphosphate activates AKT2/AKT1/AKT3, ARF1/ARF6 and RHOA.
* AKT2/AKT1/AKT3 inhibits TSC1/TSC2 by phosphorylation.
* TSC1/TSC2 inhibits RHEB.
* RHEB activates MTOR.
* RHOA activates PLD1/PLD2.
* ARF1/ARF6 activates PLD1/PLD2.
* PDGFA group (PDGFA, PDGFB, PDGFD, PDGFC) activates EGFR group.
* KITLG activates EGFR group.
* INS activates EGFR group.
* PLCG1/PLCG2 activates D-myo-Inositol 1,4,5-trisphosphate and Diacylglycerol.
* Diacylglycerol activates PRKCA.
* PRKCA activates PLD1/PLD2.
* F2 activates AGTR1 group (AGTR1, F2R, GRM1, GRM2, GRM3, GRM5, GRM6, GRM7, GRM8, AVPR1A, AVPR1B, AVPR2, LPAR1, LPAR2, LPAR3, LPAR4, LPAR5, LPAR6, PTGFR, CXCR1, CXCR2, 102480521 [GRM8]).
* AGTR1 group indirectly activates PLCB1 group (PLCB1, PLCB4, PLCB3, PLCB2).
* AGTR1 group activates GNA12, GNA13 and GNAS/102501321 [GNAS].
* GNA12 activates PTK2B.
* PTK2B activates RHOA.
* PLCB1 group activates Diacylglycerol.
* GNAS/102501321 [GNAS] activates ADCY1 group (ADCY1, ADCY2, ADCY3, ADCY4, ADCY5, ADCY6, ADCY7, ADCY8, ADCY9).
* ADCY1 group activates 3',5'-Cyclic AMP.
* 3',5'-Cyclic AMP activates RAPGEF3/RAPGEF4.
* RAPGEF3/RAPGEF4 activates RRAS/RRAS2/106734036 [RRAS2].
* RRAS/RRAS2/106734036 [RRAS2] activates PLD1/PLD2.
* GNA13 activates PIK3CG/PIK3R5/PIK3R6.
* PIK3CG/PIK3R5/PIK3R6 activates Phosphatidylinositol-3,4,5-trisphosphate.
* Phosphatidylinositol-3,4,5-trisphosphate activates CYTH3 group (CYTH3, CYTH2, CYTH1, CYTH4).
* CYTH3 group activates ARF1.
* ARF1 activates PLD1/PLD2.
* AGT activates AGTR1 group.
* 102473679 [IGH]/102498935 [IGH]/106733485 [IGH] activates FCER1A/MS4A2/FCER1G.
* FCER1A/MS4A2/FCER1G activates FYN and SYK.
* FYN activates GAB2 by phosphorylation.
* GAB2 activates PIK3CD group.
* SYK activates GAB2 by phosphorylation.
* AVP activates AGTR1 group.
* Prostaglandin F2alpha activates AGTR1 group.
* 1-Acyl-sn-glycerol 3-phosphate activates AGTR1 group.
* L-Glutamate activates AGTR1 group.
* CXCL8 activates AGTR1 group.

Genes:
* EGF (102490423): epidermal growth factor [K04357]
* PDGFA (102499235): platelet derived growth factor subunit A [K04359]
* PDGFB (102482500): platelet derived growth factor subunit B [K17386]
* PDGFD (102485007): platelet derived growth factor D [K05450]
* PDGFC (102487522): platelet derived growth factor C [K05450]
* KITLG (102501429): KIT ligand [K05461]
* INS (102481191): insulin [K04526]
* EGFR (102485304): epidermal growth factor receptor [K04361; EC 2.7.10.1]
* PDGFRA (102488187): platelet derived growth factor receptor alpha [K04363; EC 2.7.10.1]
* PDGFRB (102492413): platelet derived growth factor receptor beta [K05089; EC 2.7.10.1]
* KIT (102489301): KIT proto-oncogene receptor tyrosine kinase [K05091; EC 2.7.10.1]
* INSR (102469167): insulin receptor [K04527; EC 2.7.10.1]
* GRB2 (102493080): growth factor receptor bound protein 2 [K04364]
* GAB1 (102497468): GRB2 associated binding protein 1 [K09593]
* GAB2 (102490988): GRB2 associated binding protein 2 [K08091]
* SHC1 (102481002): SHC adaptor protein 1 [K06279]
* SHC2 (102481863): SHC adaptor protein 2 [K17447]
* SHC3 (102472295): SHC adaptor protein 3 [K17448]
* SHC4 (102479734): SHC adaptor protein 4 [K17449]
* PTPN11 (102485136): protein tyrosine phosphatase, non-receptor type 11 [K07293; EC 3.1.3.48]
* 102498455: tyrosine-protein phosphatase non-receptor type 11-like [K07293; EC 3.1.3.48]
* SOS1 (102494629): SOS Ras/Rac guanine nucleotide exchange factor 1 [K03099]
* SOS2 (102477222): SOS Ras/Rho guanine nucleotide exchange factor 2 [K03099]
* HRAS (102493230): HRas proto-oncogene, GTPase [K02833]
* KRAS (102500069): KRAS proto-oncogene, GTPase [K07827]
* NRAS (102496534): neuroblastoma RAS viral oncogene homolog [K07828]
* MRAS (102468234): muscle RAS oncogene homolog [K07831]
* RRAS (102491386): related RAS viral (r-ras) oncogene homolog [K07829]
* 106734036: Ras-related protein R-Ras2 [K07830]
* RRAS2 (102496329): ras-related protein R-Ras2 [K07830]
* RALGDS (102479691): ral guanine nucleotide dissociation stimulator [K08732]
* RALA (102481337): RAS like proto-oncogene A [K07834]
* RALB (102486756): RAS like proto-oncogene B [K07835]
* PIK3CD (102500530): phosphatidylinositol-4,5-bisphosphate 3-kinase catalytic subunit delta [K00922; EC 2.7.1.153]
* PIK3CB (102502163): phosphatidylinositol-4,5-bisphosphate 3-kinase catalytic subunit beta [K00922; EC 2.7.1.153]
* PIK3CA (102483329): phosphatidylinositol 4,5-bisphosphate 3-kinase catalytic subunit alpha isoform [K00922; EC 2.7.1.153]
* 106736453: phosphatidylinositol 4,5-bisphosphate 3-kinase catalytic subunit alpha isoform-like [K00922; EC 2.7.1.153]
* PIK3R2 (102469401): phosphoinositide-3-kinase regulatory subunit 2 [K02649]
* PIK3R3 (102484444): phosphoinositide-3-kinase regulatory subunit 3 [K02649]
* PIK3R1 (102484500): phosphoinositide-3-kinase regulatory subunit 1 [K02649]
* AKT2 (102472172): AKT serine/threonine kinase 2 [K04456; EC 2.7.11.1]
* AKT1 (102492771): AKT serine/threonine kinase 1 [K04456; EC 2.7.11.1]
* AKT3 (102474297): AKT serine/threonine kinase 3 [K04456; EC 2.7.11.1]
* TSC1 (102483474): tuberous sclerosis 1 [K07206]
* TSC2 (102484276): tuberous sclerosis 2 [K07207]
* RHEB (102502516): Ras homolog enriched in brain [K07208]
* MTOR (102485262): mechanistic target of rapamycin [K07203; EC 2.7.11.1]
* RHOA (102487039): ras homolog family member A [K04513]
* ARF1 (102502051): ADP-ribosylation factor 1 [K07937]
* ARF6 (102476416): ADP ribosylation factor 6 [K07941]
* PLCG1 (102469651): phospholipase C gamma 1 [K01116; EC 3.1.4.11]
* PLCG2 (102483786): phospholipase C gamma 2 [K05859; EC 3.1.4.11]
* 102473679: uncharacterized LOC102473679 [K06856]
* 102498935: uncharacterized LOC102498935 [K06856]
* 106733485: uncharacterized LOC106733485 [K06856]
* FCER1A (102468324): Fc fragment of IgE receptor Ia [K08089]
* MS4A2 (102468334): membrane spanning 4-domains A2 [K08090]
* FCER1G (102503197): Fc fragment of IgE receptor Ig [K07983]
* FYN (102498676): FYN proto-oncogene, Src family tyrosine kinase [K05703; EC 2.7.10.2]
* SYK (102472653): spleen associated tyrosine kinase [K05855; EC 2.7.10.2]
* PRKCA (102495954): protein kinase C alpha [K02677; EC 2.7.11.13]
* PLD1 (102495205): phospholipase D1 [K01115; EC 3.1.4.4]
* PLD2 (102499889): phospholipase D2 [K01115; EC 3.1.4.4]
* PLA2G4C (102473333): phospholipase A2 group IVC [K16342; EC 3.1.1.4]
* PLA2G4E (102470223): phospholipase A2 group IVE [K16342; EC 3.1.1.4]
* PLA2G4D (102471767): phospholipase A2 group IVD [K16342; EC 3.1.1.4]
* JMJD7 (102472618): jmjC domain-containing protein 7 [K16342; EC 3.1.1.4]
* PLA2G4F (102470647): phospholipase A2 group IVF [K16342; EC 3.1.1.4]
* PLA2G4A (102477396): phospholipase A2 group IVA [K16342; EC 3.1.1.4]
* AGPAT1 (102485189): 1-acylglycerol-3-phosphate O-acyltransferase 1 [K13509; EC 2.3.1.51]
* AGPAT2 (102482776): 1-acylglycerol-3-phosphate O-acyltransferase 2 [K13509; EC 2.3.1.51]
* AGPAT4 (102500712): 1-acylglycerol-3-phosphate O-acyltransferase 4 [K13523; EC 2.3.1.51, 2.3.1.-]
* AGPAT3 (102479882): 1-acylglycerol-3-phosphate O-acyltransferase 3 [K13523; EC 2.3.1.51, 2.3.1.-]
* AGPAT5 (102498077): 1-acylglycerol-3-phosphate O-acyltransferase 5 [K19007; EC 2.3.1.51]
* SPHK1 (102471518): sphingosine kinase 1 [K04718; EC 2.7.1.91]
* SPHK2 (102476140): sphingosine kinase 2 [K04718; EC 2.7.1.91]
* RAF1 (102497488): Raf-1 proto-oncogene, serine/threonine kinase [K04366; EC 2.7.11.1]
* MAP2K1 (102476496): mitogen-activated protein kinase kinase 1 [K04368; EC 2.7.12.2]
* MAP2K2 (102483700): mitogen-activated protein kinase kinase 2 [K04369; EC 2.7.12.2]
* MAPK1 (102496453): mitogen-activated protein kinase 1 [K04371; EC 2.7.11.24]
* MAPK3 (102483057): mitogen-activated protein kinase 3 [K04371; EC 2.7.11.24]
* PIP5K1B (102488955): phosphatidylinositol-4-phosphate 5-kinase type 1 beta [K00889; EC 2.7.1.68]
* PIP5K1A (102497135): phosphatidylinositol-4-phosphate 5-kinase type 1 alpha [K00889; EC 2.7.1.68]
* PIP5K1C (102470898): phosphatidylinositol-4-phosphate 5-kinase type 1 gamma [K00889; EC 2.7.1.68]
* DGKI (102472793): diacylglycerol kinase iota [K00901; EC 2.7.1.107]
* DGKQ (102468672): diacylglycerol kinase theta [K00901; EC 2.7.1.107]
* DGKZ (102497040): diacylglycerol kinase zeta [K00901; EC 2.7.1.107]
* DGKE (102498108): diacylglycerol kinase epsilon [K00901; EC 2.7.1.107]
* DGKH (102498793): diacylglycerol kinase eta [K00901; EC 2.7.1.107]
* DGKK (102495834): diacylglycerol kinase kappa [K00901; EC 2.7.1.107]
* DGKA (102497667): diacylglycerol kinase alpha [K00901; EC 2.7.1.107]
* DGKG (102473594): diacylglycerol kinase gamma [K00901; EC 2.7.1.107]
* DGKB (102488271): diacylglycerol kinase beta [K00901; EC 2.7.1.107]
* DGKD (102473856): diacylglycerol kinase delta [K00901; EC 2.7.1.107]
* PLPP3 (102500387): phospholipid phosphatase 3 [K01080; EC 3.1.3.4, 3.1.3.113, 3.1.3.114, 3.1.3.115]
* PLPP1 (102499580): phospholipid phosphatase 1 [K01080; EC 3.1.3.4, 3.1.3.113, 3.1.3.114, 3.1.3.115]
* PLPP2 (102489550): phospholipid phosphatase 2 [K01080; EC 3.1.3.4, 3.1.3.113, 3.1.3.114, 3.1.3.115]
* F2 (102468231): coagulation factor II, thrombin [K01313; EC 3.4.21.5]
* AGT (102471092): angiotensinogen [K09821]
* AVP (102502924): arginine vasopressin [K05242]
* CXCL8 (102471344): C-X-C motif chemokine ligand 8 [K10030]
* AGTR1 (102469571): angiotensin II receptor type 1 [K04166]
* F2R (102485895): coagulation factor II thrombin receptor [K03914]
* GRM1 (102479064): glutamate metabotropic receptor 1 [K04603]
* GRM2 (102474413): glutamate metabotropic receptor 2 [K04605]
* GRM3 (102483840): glutamate metabotropic receptor 3 [K04606]
* GRM5 (102486954): glutamate metabotropic receptor 5 [K04604]
* GRM6 (102486281): glutamate metabotropic receptor 6 [K04608]
* GRM7 (102478241): glutamate metabotropic receptor 7 [K04609]
* GRM8 (102479399): glutamate metabotropic receptor 8 [K04610]
* 102480521: metabotropic glutamate receptor 8-like [K04610]
* AVPR1A (102499356): arginine vasopressin receptor 1A [K04226]
* AVPR1B (102479096): arginine vasopressin receptor 1B [K04227]
* AVPR2 (102502524): arginine vasopressin receptor 2 [K04228]
* LPAR1 (102503029): lysophosphatidic acid receptor 1 [K04289]
* LPAR2 (102502351): lysophosphatidic acid receptor 2 [K04291]
* LPAR3 (102495978): lysophosphatidic acid receptor 3 [K04294]
* LPAR4 (102500888): lysophosphatidic acid receptor 4 [K04275]
* LPAR5 (102491630): lysophosphatidic acid receptor 5 [K08390]
* LPAR6 (102494278): lysophosphatidic acid receptor 6 [K04273]
* PTGFR (102487637): prostaglandin F receptor [K04262]
* CXCR1 (102484375): C-X-C motif chemokine receptor 1 [K04175]
* CXCR2 (102484805): C-X-C motif chemokine receptor 2 [K05050]
* PLCB1 (102477438): phospholipase C beta 1 [K05858; EC 3.1.4.11]
* PLCB4 (102476196): phospholipase C beta 4 [K05858; EC 3.1.4.11]
* PLCB3 (102472532): phospholipase C beta 3 [K05858; EC 3.1.4.11]
* PLCB2 (102492903): phospholipase C beta 2 [K05858; EC 3.1.4.11]
* GNA12 (102501406): G protein subunit alpha 12 [K04346]
* PTK2B (102481841): protein tyrosine kinase 2 beta [K05871; EC 2.7.10.2]
* GNA13 (102488219): G protein subunit alpha 13 [K04639]
* PIK3CG (102472442): phosphatidylinositol-4,5-bisphosphate 3-kinase catalytic subunit gamma [K21289; EC 2.7.1.153]
* PIK3R5 (102470324): phosphoinositide-3-kinase regulatory subunit 5 [K21290]
* PIK3R6 (102485065): phosphoinositide-3-kinase regulatory subunit 6 [K21290]
* CYTH3 (102469284): cytohesin 3 [K18441]
* CYTH2 (102478515): cytohesin 2 [K18441]
* CYTH1 (102485408): cytohesin 1 [K18441]
* CYTH4 (102496101): cytohesin 4 [K18441]
* GNAS (102489563): guanine nucleotide-binding protein G(s) subunit alpha isoforms XLas [K04632]
* 102501321: guanine nucleotide-binding protein G(s) subunit alpha [K04632]
* ADCY1 (102468873): adenylate cyclase 1 [K08041; EC 4.6.1.1]
* ADCY2 (102492353): adenylate cyclase 2 [K08042; EC 4.6.1.1]
* ADCY3 (102477532): adenylate cyclase 3 [K08043; EC 4.6.1.1]
* ADCY4 (102490273): adenylate cyclase 4 [K08044; EC 4.6.1.1]
* ADCY5 (102490639): adenylate cyclase 5 [K08045; EC 4.6.1.1]
* ADCY6 (102468478): adenylate cyclase 6 [K08046; EC 4.6.1.1]
* ADCY7 (102496578): adenylate cyclase 7 [K08047; EC 4.6.1.1]
* ADCY8 (102472317): adenylate cyclase 8 [K08048; EC 4.6.1.1]
* ADCY9 (102477344): adenylate cyclase 9 [K08049; EC 4.6.1.1]
* RAPGEF3 (102502265): Rap guanine nucleotide exchange factor 3 [K08014]
* RAPGEF4 (102485451): Rap guanine nucleotide exchange factor 4 [K04351]
* DNM1 (102477586): dynamin 1 [K01528; EC 3.6.5.5]
* DNM3 (102469489): dynamin 3 [K01528; EC 3.6.5.5]
* DNM2 (102473910): dynamin 2 [K23484; EC 3.6.5.5]

Compounds on the reference map, across all species:
L-Glutamate; Calcium cation; Diacylglycerol; Phosphatidate; 3',5'-Cyclic AMP; Prostaglandin F2alpha; 1-Acyl-sn-glycerol 3-phosphate; D-myo-Inositol 1,4,5-trisphosphate; 1-Phosphatidyl-D-myo-inositol 4,5-bisphosphate; Phosphatidylinositol-3,4,5-trisphosphate; Sphingosine 1-phosphate

This pathway is Phospholipase D signaling pathway - Tupaia chinensis (Chinese tree shrew).
KEGG pathway tup04072
Class: Environmental Information Processing > Signal transduction

Phospholipase D (PLD) is an essential enzyme responsible for the production of the lipid second messenger phosphatidic acid (PA), which is involved in fundamental cellular processes, including membrane trafficking, actin cytoskeleton remodeling, cell proliferation and cell survival. PLD activity can be stimulated by a large number of cell surface receptors and is elaborately regulated by intracellular factors, including protein kinase C isoforms, small GTPases of the ARF, Rho and Ras families and the phosphoinositide, phosphatidylinositol 4,5-bisphosphate (PIP2). The PLD-produced PA activates signaling proteins and acts as a node within the membrane to which signaling proteins translocate. Several signaling proteins, including Raf-1 and mTOR, directly bind PA to mediate translocation or activation, respectively.

Related pathways:
* Glycerolipid metabolism; MAPK signaling pathway; Ras signaling pathway; Calcium signaling pathway; cAMP signaling pathway; Sphingolipid signaling pathway; Endocytosis; mTOR signaling pathway; PI3K-Akt signaling pathway; Fc epsilon RI signaling pathway
